Adenosylcobalamin biosynthesis in Rubrobacter radiotolerans

Class: Cofactor biosynthesis. Proteins placed by automatic annotation (unreviewed entries).

Sub-pathway: cob(II)yrinate a,c-diamide from precorrin-2 (aerobic route)
Step 9 of 10: hydrogenobyrinic acid a,c-diamide synthase (glutamine-hydrolyzing) (EC 6.3.5.9). Genes: cobB (RradSPS_0816, A0A023X234)
  hydrogenobyrinate + 2 L-glutamine + 2 ATP + 2 H2O = hydrogenobyrinate a,c-diamide + 2 L-glutamate + 2 ADP + 2 phosphate + 2 H(+) [RHEA:12544]

Sub-pathway: cob(II)yrinate a,c-diamide from sirohydrochlorin (anaerobic route)
Step 6 of 10: cobalt-precorrin-5B (C(1))-methyltransferase (EC 2.1.1.195). Genes: cbiD (RradSPS_0819, A0A023X0X8)
  Co-precorrin-5B + S-adenosyl-L-methionine = Co-precorrin-6A + S-adenosyl-L-homocysteine [RHEA:26285]

Sub-pathway: adenosylcobalamin from cob(II)yrinate a,c-diamide
Step 2 of 7: corrinoid adenosyltransferase (EC 2.5.1.17). Genes: RradSPS_2694 (A0A023X687)
  2 cob(II)yrinate a,c diamide + reduced [electron-transfer flavoprotein] + 2 ATP = 2 adenosylcob(III)yrinate a,c-diamide + 2 triphosphate + oxidized [electron-transfer flavoprotein] + 3 H(+) [RHEA:11528]
  2 cob(II)alamin + reduced [electron-transfer flavoprotein] + 2 ATP = 2 adenosylcob(III)alamin + 2 triphosphate + oxidized [electron-transfer flavoprotein] + 3 H(+) [RHEA:28671]
Step 5 of 7: adenosylcobinamide-phosphate guanylyltransferase (EC 2.7.7.62); adenosylcobinamide kinase (EC 2.7.1.156). Genes: RradSPS_0830 (A0A023X1C9)
  adenosylcob(III)inamide phosphate + GTP + H(+) = adenosylcob(III)inamide-GDP + diphosphate [RHEA:22712]
  adenosylcob(III)inamide + GTP = adenosylcob(III)inamide phosphate + GDP + H(+) [RHEA:15765]
  adenosylcob(III)inamide + ATP = adenosylcob(III)inamide phosphate + ADP + H(+) [RHEA:15769]
Step 7 of 7: adenosylcobinamide-GDP ribazoletransferase (EC 2.7.8.26). Genes: cobS (RradSPS_0826, A0A023X239)
  alpha-ribazole 5'-phosphate + adenosylcob(III)inamide-GDP = adenosylcob(III)alamin 5'-phosphate + GMP + H(+) [RHEA:23560]
  alpha-ribazole + adenosylcob(III)inamide-GDP = adenosylcob(III)alamin + GMP + H(+) [RHEA:16049]

Not placed at a step:
Other members. Genes: RradSPS_0820 (A0A023X1C3), RradSPS_0818 (A0A023X1P4), RradSPS_0823 (A0A023X1P9), cobQ (RradSPS_0811, A0A023X230), RradSPS_0821 (A0A023X237), RradSPS_0817 (A0A023X288), cobD (RradSPS_0827, A0A023X295)
